# Nicotinate and nicotinamide metabolism - Pseudorca crassidens (false killer whale)
KEGG pathway pcrs00760
Organism: Pseudorca crassidens (false killer whale)
Genes are placed on KEGG's reference pathway by orthology. The organism may not use every step.
Only part of this genome's gene assignments is listed here.
Class: Metabolism > Metabolism of cofactors and vitamins

## Reactions
- Nicotinate D-ribonucleotide <=> Deamino-NAD+. ATP + Nicotinate D-ribonucleotide <=> Diphosphate + Deamino-NAD+ (R03005, EC 2.7.7.1, 2.7.7.18). Catalysed by nicotinamide mononucleotide adenylyltransferase: NMNAT1 (137215037), NMNAT2 (137219795).
- Deamino-NAD+ => NAD+. ATP + Deamino-NAD+ + L-Glutamine + H2O <=> AMP + Diphosphate + NAD+ + L-Glutamate (R00257, EC 6.3.5.1). Catalysed by NAD+ synthase (glutamine-hydrolysing): NADSYN1 (137229851).
- Nicotinate D-ribonucleotide => Nicotinate D-ribonucleoside. Nicotinate D-ribonucleotide + H2O <=> Nicotinate D-ribonucleoside + Orthophosphate (R03346, EC 3.1.3.5). Catalysed by 5'-nucleotidase: NT5C1B (137205437), NT5DC4 (137205787), NT5C2 (137208814), NT5M (137211709), NT5C (137212109), NT5C1A (137218567).
- Deamino-NAD+ => Nicotinate D-ribonucleotide. Deamino-NAD+ + H2O <=> AMP + Nicotinate D-ribonucleotide (R03004, EC 3.6.1.22, 3.6.1.9). Catalysed by ectonucleotide pyrophosphatase/phosphodiesterase family member 1/3: ENPP1 (137204535), ENPP3 (137204971); NAD+ diphosphatase: NUDT13 (137208530), NUDT12 (137221536).
- 1-Methylnicotinamide => N1-Methyl-4-pyridone-5-carboxamide. 1-Methylnicotinamide + Oxygen + H2O <=> N1-Methyl-4-pyridone-5-carboxamide + Hydrogen peroxide + H+ (R04085, EC 1.2.3.1). Catalysed by aldehyde oxidase: AOX1 (137226352), LOC137226353 (137226353).
- 1-Methylnicotinamide => N1-Methyl-2-pyridone-5-carboxamide. 1-Methylnicotinamide + Oxygen + H2O <=> N1-Methyl-2-pyridone-5-carboxamide + Hydrogen peroxide + H+ (R08408, EC 1.2.3.1). Catalysed by aldehyde oxidase: AOX1, LOC137226353.
- NAD+ => Nicotinamide D-ribonucleotide. NAD+ + H2O <=> AMP + Nicotinamide D-ribonucleotide (R00103, EC 3.6.1.22, 3.6.1.9). Catalysed by ectonucleotide pyrophosphatase/phosphodiesterase family member 1/3: ENPP1, ENPP3; NAD+ diphosphatase: NUDT13, NUDT12.
- Nicotinamide D-ribonucleotide <=> NAD+. ATP + Nicotinamide D-ribonucleotide <=> Diphosphate + NAD+ (R00137, EC 2.7.7.1, 2.7.7.18). Catalysed by nicotinamide mononucleotide adenylyltransferase: NMNAT1, NMNAT2.
- NAD+ => Nicotinamide. NAD+ + Histone N6-acetyl-L-lysine + H2O <=> Nicotinamide + Histone-L-lysine + O-Acetyl-ADP-ribose + H+ (R10633, EC 2.3.1.286). Catalysed by NAD-dependent protein deacetylase sirtuin 3: SIRT3 (137229774); NAD-dependent protein deacetylase sirtuin 5: SIRT5 (137231571).
- NAD+ => Nicotinamide. NAD+ + Protein N6-acetyl-L-lysine + H2O <=> Nicotinamide + Protein lysine + O-Acetyl-ADP-ribose + H+ (R10634, EC 2.3.1.286). Catalysed by NAD-dependent protein deacetylase sirtuin 3: SIRT3; NAD-dependent protein deacetylase sirtuin 5: SIRT5.
- NAD+ <=> NADP+. NADPH + NAD+ + H+ <=> NADP+ + NADH + H+ (R13176, EC 7.1.1.1). Catalysed by proton-translocating NAD(P)+ transhydrogenase: NNT (137221263).
- Nicotinamide D-ribonucleotide => Nicotinamide-beta-riboside. Nicotinamide D-ribonucleotide + H2O <=> Nicotinamide-beta-riboside + Orthophosphate (R02323, EC 3.1.3.5). Catalysed by 5'-nucleotidase: NT5C1B, NT5DC4, NT5C2, NT5M, NT5C, NT5C1A.

## Modules complete in this genome
- NAD biosynthesis, tryptophan => quinolinate => NAD (M00912)
